One subsystem of EMBL GEMs Bizionia echini DSM 23925, a genome-scale metabolic model of Bizionia echini DSM 23925: 10 reactions and 20 genes.
The model file names no subsystems; reactions are grouped by the subsystem or pathway that their identifiers have in BiGG, VMH, KEGG or MetaCyc, so a group may be only a fragment of its pathway.

reaction | equation | compartment | EC | gene rule | PMID
Alanyl aminopeptidase (cys-gly) | Cys-Gly + H2O => L-Cysteine + Glycine | cytosol | 3.4.13.18 | WP_092207772.1 or WP_092208572.1 or WP_092208666.1 | -
Cysteine Desulfhydrase | L-Cysteine + H2O => Hydrogen sulfide + Ammonium + Pyruvate | cytosol | 4.4.1.8 | WP_092206061.1 or WP_092206878.1 or WP_092209429.1 | -
Cysteine desulfurase | L-Cysteine => L-Alanine + Sulfur | cytosol | - | WP_092208572.1 | -
Cysteine transaminase | 2-Oxoglutarate + L-Cysteine <=> L-Glutamate + Mercaptopyruvate | cytosol | 2.6.1.3 | WP_092206648.1 | -
Sulfate adenyltransferase | ATP + GTP + H2O + Sulfate => Adenosine 5'-phosphosulfate + GDP + Phosphate + Diphosphate | cytosol | 2.7.7.4 | WP_092209596.1 or (WP_092206170.1 and WP_092206171.1) | -
Adenylyl-sulfate kinase | Adenosine 5'-phosphosulfate + ATP => ADP + H+ + 3'-Phosphoadenylyl sulfate | cytosol | 2.7.1.25 | WP_092206172.1 or WP_092209774.1 or (WP_092206170.1 and WP_092206171.1) | -
Phosphoadenylyl-sulfate reductase (thioredoxin) | 3'-Phosphoadenylyl sulfate + Reduced thioredoxin => 2 H+ + Adenosine 3',5'-bisphosphate + Sulfite + Oxidized thioredoxin | cytosol | 1.8.4.8 | WP_092205868.1 or WP_092208839.1 | -
3',5'-bisphosphate nucleotidase | H2O + Adenosine 3',5'-bisphosphate => AMP + Phosphate | cytosol | 3.1.3.7 | WP_092205652.1 or WP_092206169.1 | -
Sulfite reductase  NADPH2 | 5 H+ + 3 NADPH + Sulfite => 3 H2O + Hydrogen sulfide + 3 NADP+ | cytosol | 1.8.1.2 | WP_092206332.1 | -
Serine O-acetyltransferase | Acetyl-CoA + L-Serine <=> O-Acetyl-L-serine + CoA | cytosol | 2.3.1.30 | WP_092205994.1 or WP_092206164.1 or WP_092208803.1 | -

Genes: WP_092206172.1, WP_092209774.1, WP_092206170.1, WP_092206171.1, WP_092207772.1, WP_092208572.1, WP_092208666.1, WP_092205652.1, WP_092206169.1, WP_092206061.1, WP_092206878.1, WP_092209429.1, WP_092206648.1, WP_092205868.1, WP_092208839.1, WP_092209596.1, WP_092205994.1, WP_092206164.1, WP_092208803.1, WP_092206332.1

Subsystem: Cysteine Metabolism